One subsystem of 1986146.3 (emmamglass/ProbioticsAndWomensHealth), a genome-scale metabolic model of Desulfobulbus oralis: 3 reactions and 4 genes.
The model file names no subsystems; reactions are grouped by the subsystem or pathway that their identifiers have in BiGG, VMH, KEGG or MetaCyc, so a group may be only a fragment of its pathway.
Identifiers like gpi:GPICK_02365 are KEGG genes, often of other species, which seem to stand in for this genome's matching genes.

reaction | equation | compartment | EC | gene rule | PMID
UDP-N-acetylmuramate:L-alanine ligase (ADP-forming) | L-Alanine + UDP-MurNAc + ATP -> UDP-N-acetylmuramoyl-L-alanine + ADP + Phosphate + H+ | cytosol | 6.3.2.8 | gpi:GPICK_02365 or deo:CAY53_01415 | -
UDP-N-acetylmuramoyl-L-alanine:D-glutamate ligase(ADP-forming) | D-Glutamate + UDP-N-acetylmuramoyl-L-alanine + ATP -> UDP-N-acetylmuramoyl-L-alanyl-D-glutamate + ADP + Phosphate + H+ | cytosol | 6.3.2.9 | deo:CAY53_01425 | -
Glutamate Racemase | L-Glutamate <-> D-Glutamate | cytosol | 5.1.1.3 | deo:CAY53_08090 | -

Subsystem: D-Glutamine and D-glutamate metabolism